Organism: Sphingobacterium wenxiniae. Proteins placed by automatic annotation (unreviewed entries).

Sub-pathway: thiamine phosphate from 4-amino-2-methyl-5-diphosphomethylpyrimidine and 4-methyl-5-(2-phosphoethyl)-thiazole
Step 1 of 1: thiamine phosphate synthase (EC 2.5.1.3). Genes: thiE (SAMN05660206_10253, A0A1I6Q0C7)
  2-[(2R,5Z)-2-carboxy-4-methylthiazol-5(2H)-ylidene]ethyl phosphate + 4-amino-2-methyl-5-(diphosphooxymethyl)pyrimidine + 2 H(+) = thiamine phosphate + CO2 + diphosphate [RHEA:47844]
  4-methyl-5-(2-phosphooxyethyl)-thiazole + 4-amino-2-methyl-5-(diphosphooxymethyl)pyrimidine + H(+) = thiamine phosphate + diphosphate [RHEA:22328]
  2-(2-carboxy-4-methylthiazol-5-yl)ethyl phosphate + 4-amino-2-methyl-5-(diphosphooxymethyl)pyrimidine + 2 H(+) = thiamine phosphate + CO2 + diphosphate [RHEA:47848]

Sub-pathway: thiamine diphosphate from thiamine phosphate
Step 1 of 1: thiamine-phosphate kinase (EC 2.7.4.16). Genes: thiL (SAMN05660206_104222, A0A1I6SCL1)
  thiamine phosphate + ATP = thiamine diphosphate + ADP [RHEA:15913]

Not placed at a step:
Member: phosphomethylpyrimidine synthase (EC 4.1.99.17). Genes: thiC (SAMN05660206_10256, A0A1I6Q0L5)
  5-amino-1-(5-phospho-beta-D-ribosyl)imidazole + S-adenosyl-L-methionine = 4-amino-2-methyl-5-(phosphooxymethyl)pyrimidine + CO + 5'-deoxyadenosine + formate + L-methionine + 3 H(+) [RHEA:24840]
Member: thiazole synthase (EC 2.8.1.10). Genes: thiG (SAMN05660206_10252, A0A1I6Q0A3)
  [ThiS sulfur-carrier protein]-C-terminal-Gly-aminoethanethioate + 2-iminoacetate + 1-deoxy-D-xylulose 5-phosphate = [ThiS sulfur-carrier protein]-C-terminal Gly-Gly + 2-[(2R,5Z)-2-carboxy-4-methylthiazol-5(2H)-ylidene]ethyl phosphate + 2 H2O + H(+) [RHEA:26297]

Pathway: thiamine diphosphate biosynthesis (cofactor biosynthesis) in Sphingobacterium wenxiniae.
